7-cyano-7-deazaguanine biosynthesis in Providencia sneebia DSM 19967

Class: Purine metabolism. Proteins placed by automatic annotation (unreviewed entries).

Member: 6-carboxytetrahydropterin synthase (EC 4.1.2.50). Genes: OO7_14218 (K8W0J3)
  7,8-dihydroneopterin 3'-triphosphate + H2O = 6-carboxy-5,6,7,8-tetrahydropterin + triphosphate + acetaldehyde + 2 H(+) [RHEA:27966]
Member: 7-carboxy-7-deazaguanine synthase (EC 4.3.99.3). Genes: queE (OO7_14223, K8W0U6)
  6-carboxy-5,6,7,8-tetrahydropterin + H(+) = 7-carboxy-7-carbaguanine + NH4(+) [RHEA:27974]
Member: 7-cyano-7-deazaguanine synthase (EC 6.3.4.20). Genes: queC (OO7_14919, K8VZD0)
  7-carboxy-7-carbaguanine + NH4(+) + 2 ATP = 7-cyano-7-carbaguanine + 2 AMP + 2 diphosphate + 2 H(+) [RHEA:27982]
